Cell cycle organisation > organellar DNA replication > DNA primase and helicase (TWINKLE)
Glycine max, MapMan bin assignment (PLAZA 5.0)

Identifier: 13.5.2
Parent bin: Cell cycle organisation > organellar DNA replication

Genes assigned to this bin (2):
- LOC100804637 (twinkle homolog protein, chloroplastic/mitochondrial)
- LOC100779625 (twinkle homolog protein, chloroplastic/mitochondrial)
